Organism: Hipposideros armiger. Proteins placed by automatic annotation (unreviewed entries).

Member: aminocarboxymuconate-semialdehyde decarboxylase (EC 4.1.1.45). Genes: ACMSD (A0A8B7Q958)
  (2Z,4Z)-2-amino-3-carboxymuconate 6-semialdehyde + H(+) = 2-aminomuconate 6-semialdehyde + CO2 [RHEA:16557]

Pathway: quinolate metabolism (secondary metabolite metabolism) in Hipposideros armiger.
